Two-component system - Imperialibacter roseus
KEGG pathway iro02020
Organism: Imperialibacter roseus (Prokaryotes > Bacteria > Bacteroidota > Imperialibacter)
Derived from the reference map by orthology, which does not show that the pathway is active here.
Only part of this genome's gene assignments is listed here.
Class: Environmental Information Processing > Signal transduction

## Interactions and regulation (reference wiring, genes placed by orthology)
* Orthophosphate is linked to RT717_17210 [phoR] (relation type not given).

## Genes
* RT717_23755: cbb3-type cytochrome c oxidase N-terminal domain-containing protein [K00406]
* RT717_21440: cytochrome ubiquinol oxidase subunit I [K00425; EC 7.1.1.7]
* RT717_07540: acetyl-CoA C-acyltransferase [K00626; EC 2.3.1.9]
* RT717_22025: polysaccharide biosynthesis/export family protein [K01991]
* dnaA (RT717_00005): chromosomal replication initiator protein [K02313]
* rpoN (RT717_26460): RNA polymerase sigma-54 factor [K03092]
* RT717_17210: HAMP domain-containing sensor histidine kinase [K07636; EC 2.7.13.3]
* RT717_01345: TolC family protein [K07796]
* RT717_16835: M15 family metallopeptidase [K08641; EC 3.4.13.22]
* RT717_11855: TolC family protein [K12340]
* ccoN (RT717_23760): cytochrome c oxidase cbb3-type subunit I/II [K15862; EC 7.1.1.9]
* RT717_22020: polysaccharide biosynthesis tyrosine autokinase [K16692; EC 2.7.10.3]
* RT717_24690: GNVR domain-containing protein [K16692; EC 2.7.10.3]
